# RNA processing > RNA modification > mRNA methylation > N6-methylated AMP degradation > N6-methylated-AMP deaminase (MAPDA/ADAL)

Organism: Erigeron canadensis
Source: MapMan bin assignment (PLAZA 5.0)

Genes assigned to this bin (1):
- ECA234G0122

Identifier: 16.5.8.4.1
Parent bin: RNA processing > RNA modification > mRNA methylation > N6-methylated AMP degradation
